Urate degradation in Cladophialophora bantiana CBS 173.52

Class: Purine metabolism. Proteins placed by automatic annotation (unreviewed entries).

Sub-pathway: (S)-allantoin from urate
Step 1 of 3: factor independent urate hydroxylase (EC 1.7.3.3). Genes: Z519_07542 (A0A0D2HLE6)
  urate + O2 + H2O = 5-hydroxyisourate + H2O2 [RHEA:21368]
